Inositol phosphate metabolism - Streptomyces okerensis
KEGG pathway soke00562
Organism: Streptomyces okerensis (Prokaryotes > Bacteria > Actinomycetota > Streptomyces)
Derived from the reference map by orthology, which does not show that the pathway is active here.
Only part of this genome's gene assignments is listed here.
Class: Metabolism > Carbohydrate metabolism

Reactions
- 2-Deoxy-5-keto-D-gluconic acid => 2-Deoxy-5-keto-D-gluconic acid 6-phosphate. 2-Deoxy-5-keto-D-gluconic acid + ATP <=> 2-Deoxy-5-keto-D-gluconic acid 6-phosphate + ADP (R05661, EC 2.7.1.92). Catalysed by 5-dehydro-2-deoxygluconokinase: iolC (ACE1N8_31620).
- 3-Oxopropanoate => Acetyl-CoA. 3-Oxopropanoate + CoA + NAD+ <=> Acetyl-CoA + CO2 + NADH + H+ (R00705, EC 1.2.1.18, 1.2.1.27). Catalysed by malonate-semialdehyde dehydrogenase (acetylating) / methylmalonate-semialdehyde dehydrogenase: mmsA (ACE1N8_12560).
- 3-Oxopropanoate => Acetyl-CoA. 3-Oxopropanoate + CoA + NADP+ <=> Acetyl-CoA + CO2 + NADPH + H+ (R00706, EC 1.2.1.18). Catalysed by malonate-semialdehyde dehydrogenase (acetylating) / methylmalonate-semialdehyde dehydrogenase: mmsA.
- Glycerone phosphate => D-Glyceraldehyde 3-phosphate. D-Glyceraldehyde 3-phosphate <=> Glycerone phosphate (R01015, EC 5.3.1.1). Catalysed by triosephosphate isomerase (TIM): tpiA (ACE1N8_08335).
- 1D-myo-Inositol 3-phosphate => 1-Phosphatidyl-1D-myo-inositol 3-phosphate. 1D-myo-Inositol 3-phosphate + CDP-diacylglycerol <=> 1-Phosphatidyl-1D-myo-inositol 3-phosphate + CMP (R13328, EC 2.7.8.-). Catalysed by phosphatidylinositol phosphate synthase: pgsA (ACE1N8_06070).
